Pentose and glucuronate interconversions in Pasteurella dagmatis
Subsystem of 754.3 (emmamglass/PATHGENN), a genome-scale metabolic model of Pasteurella dagmatis. It holds 10 reactions and 10 genes.
The model file names no subsystems; reactions are grouped by the subsystem or pathway that their identifiers have in BiGG, VMH, KEGG or MetaCyc, so a group may be only a fragment of its pathway.

1. L-ribulose-5-phosphate 4-epimerase (rxn04082_c), EC 5.1.3.4
   L-ribulose-5-phosphate <-> D-Xylulose5-phosphate  (cytosol)
   Genes: pdag:4362423_01636 or pdag:4362423_00121

2. Xylulokinase (rxn32122_c), EC 2.7.1.17
   ATP + D-Lyxulose <-> ADP + H+ + D-Xylulose5-phosphate  (cytosol)
   Genes: pdag:4362423_01918

3. Ribulose Phosphate 3 Epimerase (rxn33862_c), EC 5.-.-.-, 5.1.3.1, 5.1.3.22
   L-ribulose-5-phosphate <-> L-Xylulose 5-phosphate  (cytosol)
   Genes: pdag:4362423_01635 or pdag:4362423_00122

4. ATP:L-xylulose 5-phosphotransferase (rxn01389_c), EC 2.7.1.53
   L-Lyxulose + ATP <-> L-Xylulose 5-phosphate + ADP + H+  (cytosol)
   Genes: pdag:4362423_01634

5. ATP:3-dehydro-L-gulonate 6-phosphotransferase (rxn04930_c), EC 2.7.1.53
   3-Dehydro-L-gulonate + ATP <-> ADP + H+ + 3-keto-L-gulonate-6-phosphate  (cytosol)
   Genes: pdag:4362423_01634

6. 3-dehydro-L-gulonate-6-phosphate carboxy-lyase (rxn04928_c), EC 4.1.1.85
   3-keto-L-gulonate-6-phosphate + H+ -> L-Xylulose 5-phosphate + CO2  (cytosol)
   Genes: pdag:4362423_00127

7. D-Lyxose aldose-ketose-isomerase (rxn15277_c), EC 5.3.1.15
   D-Lyxulose <-> alpha-D-Lyxose  (cytosol)
   Genes: pdag:4362423_01915

8. 3-Dehydro-L-gulonate:NAD+ 2-oxidoreductase (rxn01911_c), EC 1.1.1.130
   NAD + 3-Dehydro-L-gulonate <-> 2,3-Dioxo-L-gulonate + NADH + H+  (cytosol)
   Genes: pdag:4362423_01625

9. 3-Dehydro-L-gulonate:NADP+ 2-oxidoreductase (rxn01912_c), EC 1.1.1.130
   NADP + 3-Dehydro-L-gulonate <-> NADPH + H+ + 2,3-Dioxo-L-gulonate  (cytosol)
   Genes: pdag:4362423_01625

10. GALU (rxn38117_c), EC 2.7.7.9
   UTP + Glucose-1-phosphate <-> PPi + UDP-glucose  (cytosol)
   Genes: pdag:4362423_01598